Vesicle trafficking > endocytic trafficking > Retromer-mediated protein recycling > regulatory factor (SNX1)
Fragaria vesca, MapMan bin assignment (PLAZA 5.0)

Identifier: 22.4.2.2
Parent bin: Vesicle trafficking > endocytic trafficking > Retromer-mediated protein recycling

Genes assigned to this bin (1):
- FvH4_6g19390
